Glycolysis in Virgisporangium aurantiacum

Class: Carbohydrate degradation. Proteins placed by automatic annotation (unreviewed entries).

Sub-pathway: D-glyceraldehyde 3-phosphate and glycerone phosphate from D-glucose
Step 2 of 4: glucose-6-phosphate isomerase (EC 5.3.1.9). Genes: pgi (Vau01_065300, A0A8J3Z7Q5)
  alpha-D-glucose 6-phosphate = beta-D-fructose 6-phosphate [RHEA:11816]
Step 3 of 4: diphosphate--fructose-6-phosphate 1-phosphotransferase (EC 2.7.1.90). Genes: pfk (Vau01_090640, A0A8J3ZEY0)
  beta-D-fructose 6-phosphate + diphosphate = beta-D-fructose 1,6-bisphosphate + phosphate + H(+) [RHEA:13613]
Step 4 of 4: fructose-bisphosphate aldolase (EC 4.1.2.13). Genes: fbaA (Vau01_072610, A0A8J3ZDE0)
  beta-D-fructose 1,6-bisphosphate = D-glyceraldehyde 3-phosphate + dihydroxyacetone phosphate [RHEA:14729]

Sub-pathway: D-glyceraldehyde 3-phosphate from glycerone phosphate
Step 1 of 1: triose-phosphate isomerase (EC 5.3.1.1). Genes: Vau01_023920 (A0A8J3Z422), tpiA (Vau01_065360, A0A8J4E1Q1)
  D-glyceraldehyde 3-phosphate = dihydroxyacetone phosphate [RHEA:18585]

Sub-pathway: pyruvate from D-glyceraldehyde 3-phosphate
Step 2 of 5: phosphoglycerate kinase (EC 2.7.2.3). Genes: pgk (Vau01_065370, A0A8J4E2J1)
  (2R)-3-phosphoglycerate + ATP = (2R)-3-phospho-glyceroyl phosphate + ADP [RHEA:14801]
Step 3 of 5: phosphoglycerate mutase (2,3-diphosphoglycerate-dependent) (EC 5.4.2.11); phosphoglycerate mutase (2,3-diphosphoglycerate-independent) (EC 5.4.2.12). Genes: gpmA (Vau01_012690, A0A8J3Z2C0)
  (2R)-2-phosphoglycerate = (2R)-3-phosphoglycerate [RHEA:15901]
Step 4 of 5: phosphopyruvate hydratase (EC 4.2.1.11). Genes: eno1 (Vau01_063090, A0A8J3ZCM8)
  (2R)-2-phosphoglycerate = phosphoenolpyruvate + H2O [RHEA:10164]
Step 5 of 5: pyruvate kinase (EC 2.7.1.40). Genes: pyk (Vau01_002900, A0A8J3YVP1)
  pyruvate + ATP = phosphoenolpyruvate + ADP + H(+) [RHEA:18157]
